Reactions with no subsystem in Halomonas gudaonensis CGMCC 1 6133
Subsystem of EMBL GEMs Halomonas gudaonensis CGMCC 1 6133, a genome-scale metabolic model of Halomonas gudaonensis CGMCC 1 6133. It holds 21 reactions and 14 genes.

1. Alcohol dehydrogenase (ethanol, NADP), EC 1.1.1.71
   Acetaldehyde + H+ + NADPH -> Ethanol + NADP+  (cytosol)
   Genes: WP_089681855.1

2. Alcohol dehydrogenase (propanol), EC 1.1.1.202
   NAD+ + 1-Propanol <-> H+ + NADH + Propanal  (cytosol)
   Genes: WP_089682752.1

3. Arsenate reductase (thioredoxin), EC 1.20.4.4
   Arsenate + Reduced thioredoxin -> Arsenite + H2O + Oxidized thioredoxin  (cytosol)
   Genes: WP_089682226.1

4. 4 carboxymuconolactone decarboxylase, EC 4.1.1.44
   4-Carboxymuconolactone -> CO2 + H+ + 5-Oxo-4,5-dihydrofuran-2-acetate  (cytosol)

5. Oxygen Independent coproporphyrinogen-III oxidase
   2 S-Adenosyl-L-methionine + Coproporphyrinogen III + 2 NADPH + 2 Ferredoxin (oxidized form 4:2) -> 2 CO2 + 2 5'-Deoxyadenosine + 2 H+ + 2 L-Methionine + 2 NADP+ + Protoporphyrinogen IX + 2 Ferredoxin (reduced form 4:2)  (cytosol)
   Genes: WP_089683105.1

6. Biomass reaction
   0.000215957 10-Formyltetrahydrofolate + 0.497466 L-Alanine + 0.000215957 S-Adenosyl-L-methionine + 0.286451 L-Arginine + 0.233442 L-Asparagine + 0.233442 L-Aspartate + 52.4155 ATP + 0.00504062 Calcium + 0.00504062 Chloride + 0.000557809 CoA + 9.68419e-05 Co2+ + 0.129292 CTP + 0.000686609 Cu2+ + 0.0886878 L-Cysteine + 0.0253397 DATP + 0.0261638 DCTP + 0.0261638 DGTP + 0.0253397 DTTP + 0.000215957 FAD + 0.00650293 Fe2+ + 0.00756142 Fe3+ + 0.254849 L-Glutamine + 0.254849 L-Glutamate + 0.59329 Glycine + 0.208303 GTP + 47.0666 H2O + 0.0917461 L-Histidine + 0.281354 L-Isoleucine + 0.189029 Potassium + 0.436303 L-Leucine + 0.332324 L-Lysine + 0.148832 L-Methionine + 0.00840103 Magnesium + 0.000215957 5,10-Methylenetetrahydrofolate + 0.000669178 Mn2+ + 9.68419e-05 Menaquinol 8 + 0.00177318 NAD+ + 0.000432883 NADP+ + 0.179414 L-Phenylalanine + 0.214074 L-Proline + 0.000215957 Pyridoxal 5'-phosphate + 0.000215957 Riboflavin + 0.208977 L-Serine + 0.004201 Sulfate + 0.000215957 5,6,7,8-Tetrahydrofolate + 0.000215957 Thiamine diphosphate + 0.245675 L-Threonine + 0.0550478 L-Tryptophan + 0.133541 L-Tyrosine + 0.0968419 Undecaprenyl-diphospho-N-acetylmuramoyl-(N-acetylglucosamine)-L-ala-D-glu-meso-2,6-diaminopimeloyl-D-ala-D-ala + 0.139553 UTP + 0.409798 L-Valine + 0.000330231 Zinc -> 52.2462 ADP + 52.2462 H+ + 52.242 Phosphate + 0.749462 Diphosphate  (cytosol)

7. CYSS2, EC 2.5.1.47
   O-Acetyl-L-serine + Thiosulfate -> Acetate + S-Sulfo-L-cysteine  (cytosol)
   Genes: WP_089682388.1

8. 3 hydroxyacyl CoA dehydratase  3 hydroxydodecanoyl CoA
   (S)-3-Hydroxydodecanoyl-CoA <-> H2O + Trans Dodec 2 enoyl CoA  (cytosol)
   Genes: WP_089689113.1

9. Glutaredoxin reductase, EC 1.8.4.2
   Glutaredoxin (oxidized) + 2 Reduced glutathione -> Glutaredoxin (reduced) + Oxidized glutathione  (cytosol)
   Genes: WP_089684271.1 or WP_089688865.1

10. Glutathione peroxidase
   Oxidized glutathione + 2 H2O <-> 2 Reduced glutathione + Hydrogen peroxide  (extracellular space)
   Genes: WP_089687415.1

11. 3 hydroxyacyl CoA dehydrogenase  acetoacetyl CoA
   Acetoacetyl-CoA + H+ + NADH <-> NAD+ + S 3 Hydroxybutyryl CoA  (cytosol)
   Genes: WP_089687156.1

12. 3 hydroxyacyl CoA dehydratase  3 hydroxybutanoyl CoA
   S 3 Hydroxybutyryl CoA <-> Crotonoyl-CoA + H2O  (cytosol)
   Genes: WP_089689113.1

13. 3-ketoacyl-CoA thiolase, EC 2.3.1.9
   3-Oxohexanoyl-CoA + CoA -> Acetyl-CoA + Butanoyl-CoA  (cytosol)
   Genes: WP_089682241.1 or WP_089688953.1

14. Hydroxymethylglutaryl CoA synthase (ir), EC 2.3.3.10
   Acetoacetyl-CoA + Acetyl-CoA + H2O -> CoA + H+ + Hydroxymethylglutaryl CoA  (cytosol)

15. 3-ketoacyl-CoA thiolase, EC 2.3.1.9
   3-Oxooctanoyl-CoA + CoA -> Acetyl-CoA + Hexanoyl-CoA (n-C6:0CoA)  (cytosol)
   Genes: WP_089688953.1

16. 3-ketoacyl-CoA thiolase, EC 2.3.1.9
   3-Oxodecanoyl-CoA + CoA -> Acetyl-CoA + Octanoyl-CoA (n-C8:0CoA)  (cytosol)
   Genes: WP_089688953.1

17. 3-ketoacyl-CoA thiolase, EC 2.3.1.9
   3-Oxododecanoyl-CoA + CoA -> Acetyl-CoA + Decanoyl-CoA (n-C10:0CoA)  (cytosol)
   Genes: WP_089688953.1

18. 3-ketoacyl-CoA thiolase, EC 2.3.1.9
   3-Oxotetradecanoyl-CoA + CoA -> Acetyl-CoA + Dodecanoyl-CoA (n-C12:0CoA)  (cytosol)
   Genes: WP_089688953.1

19. 3-ketoacyl-CoA thiolase, EC 2.3.1.9
   3-Oxohexadecanoyl-CoA + CoA -> Acetyl-CoA + Tetradecanoyl-CoA (n-C14:0CoA)  (cytosol)
   Genes: WP_089688953.1

20. Phosphoglycerate mutase, EC 5.4.2.12
   3-Phospho-D-glycerate <-> D-Glycerate 2-phosphate  (cytosol)
   Genes: WP_089686554.1

21. Succinyldiaminopimelate transaminase, EC 2.6.1.17
   L-Glutamate + N-Succinyl-2-L-amino-6-oxoheptanedioate -> 2-Oxoglutarate + N-Succinyl-LL-2,6-diaminoheptanedioate  (cytosol)
   Genes: WP_089687403.1

Genes: WP_089681855.1, WP_089682752.1, WP_089682226.1, WP_089683105.1, WP_089682388.1, WP_089689113.1, WP_089684271.1, WP_089688865.1, WP_089687415.1, WP_089687156.1, WP_089682241.1, WP_089688953.1, WP_089686554.1, WP_089687403.1